Protein modification > phosphorylation > TKL protein kinase superfamily > protein kinase (LRK10-1-like)
Glycine max, MapMan bin assignment (PLAZA 5.0)

Identifier: 18.4.1.20
Parent bin: Protein modification > phosphorylation > TKL protein kinase superfamily

Genes assigned to this bin (16):
- LOC100811407 (LEAF RUST 10 DISEASE-RESISTANCE LOCUS RECEPTOR-LIKE PROTEIN KINASE-like 1.4)
- LOC100786779 (LEAF RUST 10 DISEASE-RESISTANCE LOCUS RECEPTOR-LIKE PROTEIN KINASE-like 1.2)
- LOC100305386 (serine/threonine protein kinase family protein)
- LOC100792345 (LEAF RUST 10 DISEASE-RESISTANCE LOCUS RECEPTOR-LIKE PROTEIN KINASE-like 1.2)
- LOC100790240 (LEAF RUST 10 DISEASE-RESISTANCE LOCUS RECEPTOR-LIKE PROTEIN KINASE-like 1.1)
- LOC100808963 (LEAF RUST 10 DISEASE-RESISTANCE LOCUS RECEPTOR-LIKE PROTEIN KINASE-like 1.2)
- LOC100789695 (LEAF RUST 10 DISEASE-RESISTANCE LOCUS RECEPTOR-LIKE PROTEIN KINASE-like 1.1)
- LOC100305407 (wall-associated kinase)
- LOC100800873 (LEAF RUST 10 DISEASE-RESISTANCE LOCUS RECEPTOR-LIKE PROTEIN KINASE-like 1.2)
- LOC100780940 (LEAF RUST 10 DISEASE-RESISTANCE LOCUS RECEPTOR-LIKE PROTEIN KINASE-like 1.4)
- LOC100791822 (LEAF RUST 10 DISEASE-RESISTANCE LOCUS RECEPTOR-LIKE PROTEIN KINASE-like 1.1)
- LOC100794703 (LEAF RUST 10 DISEASE-RESISTANCE LOCUS RECEPTOR-LIKE PROTEIN KINASE-like 1.2)
- LOC100778085 (LEAF RUST 10 DISEASE-RESISTANCE LOCUS RECEPTOR-LIKE PROTEIN KINASE-like 1.1)
- LOC100788638 (LEAF RUST 10 DISEASE-RESISTANCE LOCUS RECEPTOR-LIKE PROTEIN KINASE-like 1.1)
- LOC100789176 (LEAF RUST 10 DISEASE-RESISTANCE LOCUS RECEPTOR-LIKE PROTEIN KINASE-like 1.1)
- LOC100816739 (LEAF RUST 10 DISEASE-RESISTANCE LOCUS RECEPTOR-LIKE PROTEIN KINASE-like 1.5)
